4 hydroxyphenylacetate catabolism in Gracilibacillus ureilyticus CGMCC 1 7727
Subsystem of EMBL GEMs Gracilibacillus ureilyticus CGMCC 1 7727, a genome-scale metabolic model of Gracilibacillus ureilyticus CGMCC 1 7727. It holds 6 reactions and 4 genes.
The model file names no subsystems; reactions are grouped by the subsystem or pathway that their identifiers have in BiGG, VMH, KEGG or MetaCyc, so a group may be only a fragment of its pathway.

1. 4 hydroxyphenylacetate 3 monooxygenase FADH2 (4HOXPACMOF), EC 1.14.14.9
   FADH2 + O2 + 4-Hydroxyphenylacetate => FAD + H2O + 3-4-Dihydroxyphenylacetate  (cytosol)
   Genes: WP_089743615.1

2. 3 4 dihydroxyphenylacetate 2 3 dioxygenase (DHPDO), EC 1.13.11.15
   O2 + 3-4-Dihydroxyphenylacetate => H+ + 2-Hydroxy-5-carboxymethylmuconate-Semialdehyde  (cytosol)

3. 4 carboxy 2 hydroxymuconate 6 semialdehyde dehydrogenase (CMCMSAD), EC 1.2.1.60
   H2O + NAD+ + 2-Hydroxy-5-carboxymethylmuconate-Semialdehyde => 2 H+ + NADH + 5-Carboxymethyl-2-hydroxymuconate  (cytosol)
   Genes: WP_089742577.1

4. 5 carboxymethyl 2 hydroxymuconate delta isomerase (CMHMI), EC 5.3.3.10
   5-Carboxymethyl-2-hydroxymuconate => 5-Carboxy-2-oxohept-3-enedioate  (cytosol)

5. 5 carboxy 2 oxohept 3 enedioate decarboxylation (OPTCCL)
   H+ + 5-Carboxy-2-oxohept-3-enedioate => CO2 + 2-Hydroxyhepta-2-4-dienedioate  (cytosol)
   Genes: WP_089739292.1

6. 4 hydroxyphenylacetate 3 monooxygenase nadh (HPA3MO), EC 1.14.14.9
   H+ + NADH + O2 + 4-Hydroxyphenylacetate => H2O + NAD+ + 3-4-Dihydroxyphenylacetate  (cytosol)
   Genes: WP_089743615.1 or (WP_089740560.1 and WP_089743615.1)

Genes: WP_089743615.1, WP_089742577.1, WP_089740560.1, WP_089739292.1